Organism: Pan troglodytes

Receptors in cell-cell communication lists:
1. LRP4: listed by ConnectomeDB2025; inferred from the human pair; PMID 19936252
2. LRP5: listed by ConnectomeDB2025; inferred from the human pair; PMID 15778503
3. LRP6: listed by ConnectomeDB2025; inferred from the human pair; PMID 15778503

Ligand: SOST